IMP biosynthesis via salvage pathway in Deinococcus grandis

Class: Purine metabolism. Proteins placed by automatic annotation (unreviewed entries).

Sub-pathway: IMP from hypoxanthine
Step 1 of 1: hypoxanthine phosphoribosyltransferase (EC 2.4.2.8). Genes: DEIGR_101414 (A0A117DNC5)
  IMP + diphosphate = hypoxanthine + 5-phospho-alpha-D-ribose 1-diphosphate [RHEA:17973]
  GMP + diphosphate = guanine + 5-phospho-alpha-D-ribose 1-diphosphate [RHEA:25424]
